One subsystem of EMBL GEMs Anaerolinea thermophila UNI 1, a genome-scale metabolic model of Anaerolinea thermophila UNI 1: 3 reactions and 2 genes.
The model file names no subsystems; reactions are grouped by the subsystem or pathway that their identifiers have in BiGG, VMH, KEGG or MetaCyc, so a group may be only a fragment of its pathway.

1. L-2,3,4,5-tetrahydrodipicolinate N2-acetyltransferase, EC 2.3.1.89
   Acetyl-CoA + H2O + 2,3,4,5-Tetrahydrodipicolinate => CoA + N-Acetyl-L-2-amino-6-oxopimelate  (cytosol)
   Genes: WP_013559988.1

2. E N-acetyl-L,L-diaminopimelate aminotransferase, EC 2.6.1.-
   L-Glutamate + N-Acetyl-L-2-amino-6-oxopimelate <=> 2-Oxoglutarate + N6-Acetyl-LL-2,6-diaminoheptanedioate  (cytosol)
   Genes: WP_013559660.1

3. N-acetyl-L,L-diaminopimelate deacetylase, EC 3.5.1.47
   H2O + N6-Acetyl-LL-2,6-diaminoheptanedioate <=> LL-2,6-Diaminoheptanedioate + Acetate  (cytosol)

Subsystem: Lysine biosynthesis